# Mismatch repair - Mycobacterium xenopi
KEGG pathway mxe03430
Organism: Mycobacterium xenopi (Prokaryotes > Bacteria > Actinomycetota > Mycobacterium)
Projected from a reference pathway through KEGG orthologs, so not all of it need apply to this organism.
Class: Genetic Information Processing > Replication and repair

DNA mismatch repair (MMR) is a highly conserved biological pathway that plays a key role in maintaining genomic stability. MMR corrects DNA mismatches generated during DNA replication, thereby preventing mutations from becoming permanent in dividing cells. MMR also suppresses homologous recombination and was recently shown to play a role in DNA damage signaling. Defects in MMR are associated with genome-wide instability, predisposition to certain types of cancer including HNPCC, resistance to certain chemotherapeutic agents, and abnormalities in meiosis and sterility in mammalian systems. The Escherichia coli MMR pathway has been extensively studied and is well characterized. In E. coli, the mismatch-activated MutS-MutL-ATP complex licenses MutH to incise the nearest unmethylated GATC sequence. UvrD and an exonuclease generate a gap. This gap is filled by pol III and DNA ligase. The GATC sites are then methylated by Dam. Several human MMR proteins have been identified based on their homology to E. coli MMR proteins. These include human homologs of MutS and MutL. Although E. coli MutS and MutL proteins are homodimers, human MutS and MutL homologs are heterodimers. The role of hemimethylated dGATC sites as a signal for strand discrimination is not conserved from E. coli to human. Human MMR is presumed to be nick-directed in vivo, and is thought to discriminate daughter and template strands using a strand-specific nick.

## Genes
- MYXE_33110: DNA mismatch repair protein MutS [K03555]
- uvrD1 (MYXE_12500): ATP-dependent DNA helicase UvrD1 [K03657; EC 5.6.2.4]
- uvrD2 (MYXE_36300): ATP-dependent DNA helicase UvrD2 [K03657; EC 5.6.2.4]
- MYXE_36360: hypothetical protein [K03657; EC 5.6.2.4]
- MYXE_40980: hypothetical protein [K03657; EC 5.6.2.4]
- xseA (MYXE_14030): exodeoxyribonuclease 7 large subunit [K03601; EC 3.1.11.6]
- xseB (MYXE_14020): exodeoxyribonuclease 7 small subunit [K03602; EC 3.1.11.6]
- MYXE_17830: hypothetical protein [K03111]
- ssb (MYXE_48600): single-stranded DNA-binding protein [K03111]
- dnaE (MYXE_28060): DNA polymerase III subunit alpha [K02337; EC 2.7.7.7]
- dnaN (MYXE_00010): DNA polymerase III subunit beta [K02338; EC 2.7.7.7]
- dnaX (MYXE_03400): DNA polymerase III subunit gamma/tau [K02343; EC 2.7.7.7]
- MYXE_18470: hypothetical protein [K02340; EC 2.7.7.7]
- MYXE_04350: DNA polymerase [K02341; EC 2.7.7.7]
- dnaQ (MYXE_03520): DNA polymerase III subunit epsilon [K02342; EC 2.7.7.7]
- MYXE_21570: hypothetical protein [K02342; EC 2.7.7.7]
- ligA (MYXE_34290): DNA ligase [K01972; EC 6.5.1.2]
